KBase model GCF_000230735.2: Methane metabolism
Organism: Natrinema pellirubrum DSM 15624
6 reactions and 4 genes.
The model file names no subsystems; reactions are grouped by the subsystem or pathway that their identifiers have in BiGG, VMH, KEGG or MetaCyc, so a group may be only a fragment of its pathway.

1. 5,10-Methylenetetrahydromethanopterin:coenzyme-F420 oxidoreductase, EC 1.5.98.2, 1.5.99.11
   Reduced coenzyme F420 + 5,10-Methylenetetrahydromethanopterin <-> Coenzyme F420 + 5-Methyl-H4MPT  (cytosol)
   Genes: NATPE_RS01215

2. 5,10-Methenyltetrahydromethanopterin 10-hydrolase (decyclizing), EC 3.5.4.27
   H2O + 5,10-Methenyltetrahydromethanopterin <-> H+ + 5-Formyl-H4MPT  (cytosol)
   Genes: mch

3. D-Fructose-1,6-bisphosphate 1-phosphohydrolase, EC 3.1.3.11
   H2O + D-fructose-1,6-bisphosphate -> Phosphate + D-fructose-6-phosphate  (cytosol)
   Genes: NATPE_RS13495

4. D-arabino-hex-3-ulose-6-phosphate isomerase, EC 5.3.1.27
   D-fructose-6-phosphate -> D-arabino-6-Phospho-hex-3-ulose  (cytosol)

5. ATP:D-fructose-6-phosphate 1-phosphotransferase, EC 2.7.1.11
   ATP + D-fructose-6-phosphate -> ADP + H+ + D-fructose-1,6-bisphosphate  (cytosol)

6. D-fructose-1,6-bisphosphate D-glyceraldehyde-3-phosphate-lyase (glycerone-phosphate-forming), EC 4.1.2.13
   D-fructose-1,6-bisphosphate <-> Glycerone-phosphate + Glyceraldehyde3-phosphate  (cytosol)
   Genes: NATPE_RS13490

Genes: NATPE_RS13495, NATPE_RS13490, NATPE_RS01215, mch